Menaquinone biosynthesis in Acetobacter senegalensis

Class: Quinol/quinone metabolism. Proteins placed by automatic annotation (unreviewed entries).

Sub-pathway: menaquinol from 1,4-dihydroxy-2-naphthoate
Step 2 of 2: demethylmenaquinone methyltransferase (EC 2.1.1.163); 2-methoxy-6-polyprenyl-1,4-benzoquinol methylase (EC 2.1.1.201). Genes: ubiE (ASN_3613, A0A0U5F0I2)
  a 2-demethylmenaquinol + S-adenosyl-L-methionine = a menaquinol + S-adenosyl-L-homocysteine + H(+) [RHEA:42640]
  a 2-methoxy-6-(all-trans-polyprenyl)benzene-1,4-diol + S-adenosyl-L-methionine = a 5-methoxy-2-methyl-3-(all-trans-polyprenyl)benzene-1,4-diol + S-adenosyl-L-homocysteine + H(+) [RHEA:28286]
